Organism: Thermosulfidibacter takaii ABI70S6. Proteins placed by automatic annotation (unreviewed entries).

Sub-pathway: (R)-pantoate from 3-methyl-2-oxobutanoate
Step 1 of 2: 3-methyl-2-oxobutanoate hydroxymethyltransferase (EC 2.1.2.11). Genes: panB (TST_0576, A0A0S3QSR0)
  (6R)-5,10-methylene-5,6,7,8-tetrahydrofolate + 3-methyl-2-oxobutanoate + H2O = 2-dehydropantoate + (6S)-5,6,7,8-tetrahydrofolate [RHEA:11824]

Sub-pathway: beta-alanine from L-aspartate
Step 1 of 1: aspartate 1-decarboxylase (EC 4.1.1.11). Genes: panD (TST_0578, A0A0S3QSR2)
  L-aspartate + H(+) = beta-alanine + CO2 [RHEA:19497]

Sub-pathway: (R)-pantothenate from (R)-pantoate and beta-alanine
Step 1 of 1: pantoate--beta-alanine ligase (AMP-forming) (EC 6.3.2.1). Genes: panC (TST_0577, A0A0S3QSV9)
  (R)-pantoate + beta-alanine + ATP = (R)-pantothenate + AMP + diphosphate + H(+) [RHEA:10912]

Pathway: (R)-pantothenate biosynthesis (cofactor biosynthesis) in Thermosulfidibacter takaii ABI70S6.
